Organism: Malus domestica
Source: MapMan bin assignment (PLAZA 5.0)

Glycinebetaine biosynthesis (5):
MD06G1181400, MD06G1181500, MD13G1241100, MD14G1187300, MD14G1187400

MapMan bin: Secondary metabolism > betaines
Identifier: 9.3
Parent bin: Secondary metabolism
Child terms with annotated genes: Secondary metabolism > betaines > glycinebetaine biosynthesis (5)
